MapMan bin: Lipid metabolism > fatty acid biosynthesis > citrate shuttle > ATP-dependent citrate lyase heterodimer > beta chain
Species: Sequoiadendron giganteum
Database: MapMan bin assignment (PLAZA 5.0)
Identifier: 5.1.1.2.2
Parent bin: Lipid metabolism > fatty acid biosynthesis > citrate shuttle > ATP-dependent citrate lyase heterodimer

Genes assigned to this bin (1):
- SEGI_03424
